MapMan bin: Cell cycle organisation > germline development > embryogenesis > E3 ubiquitin protein ligase (RHF)
Species: Lupinus albus
Database: MapMan bin assignment (PLAZA 5.0)
Identifier: 13.7.4.4
Parent bin: Cell cycle organisation > germline development > embryogenesis

Genes assigned to this bin (5):
Lalb_Chr18g0056201, Lalb_Chr01g0017751, Lalb_Chr15g0087421, Lalb_Chr25g0287871, Lalb_Chr03g0028561
